Bile acid biosynthesis in Salvator merianae

Class: Lipid metabolism. Proteins placed by automatic annotation (unreviewed entries).

Other members. Genes: ENSSMRG00000017051.1 (A0A8D0DUU9)
